sulfite oxidation IV

Organism: Humulus lupulus
Source: HopCyc enzyme list, placed on PMN pathways by enzyme name (computationally predicted pathway/genome database)

Reaction steps:
1. sulfite + dioxygen + H2O => hydrogen peroxide + sulfate (EC 1.8.3.1; SULFITE-OXIDASE-RXN)
   enzyme: sulfite oxidase, encoded by 004180F.G5, 004180F.G4

Genes (2): 004180F.G5, 004180F.G4

Identifier: PWY-5326
Pathway class: Sulfite Oxidation
Evidence in the reference record: computational

Summary (from the reference record of this pathway):
General background: Sulfite is generated endogenously by the metabolism of sulfur-containing amino acids such as methionine and cysteine. In addition, sulfite is formed from sulfur dioxide, an environmental pollutant, and is provided exogenously, either as a constituent of certain fruits, or as a preservative in dried fruits, vegetables and wine [PMID 8586770] [PMID 16407262]. Sulfite in excess will cause damage to the organism, by breaking disulfide bridges (sulfitolysis), forming metabolic inhibitors such as hydroxysulfonates and interfere with the availability of essential cations required for nutrition. About the pathway: Sulfite oxidation is different in plants and animals. In vertebrates the role of sulfite oxidation lays in the detoxification of sulfite derived from the decomposition of sulfur-containing amino acids. Plants assimilate sulfur by reducing sulfate via sulfite to sulfide to form cysteine. One major point is the different location of sulfite oxidase (SO). The enzyme is found in vertebrates in the mitochondria whereas the plant SO has been localized to the peroxisome [PMID 15653809]. Sulfite oxidation constitutes a converse pathway to sulfate assimilation which has been found in chloroplasts. Therefore, peroxisomal sulfite detoxification solves the problem of having two counteracting pathways in the same cell compartment [PMID 16307306]. In contrast to its animal counterpart SO lacks the heme domain, hence being the only known Mo enzyme that possesses no other redox-active centers [PMID 11598126]. It has been demonstrated that the reaction catalyzed by sulfite oxidase involves the conversion of molecular oxygen into hydrogen peroxide [PMID 16407262]. While sulfite produced during the process of sulfate assimilation is fast converted into sulfide, SO has been discussed to serve as 'safety valve' to detoxify increased levels of sulfite [PMID 16307306] which would be harmful to plants. Under such conditions (high sulfite concentration) the catalase in the peroxisomes is inhibited and excess hydrogen peroxide adds sulfite oxidizing capacities in a non-enzymatically way, hence both enzymatic and non-enzymatic steps are involved in the sulfite oxidation in plants [PMID 16407262].
